Organism: Oryza meridionalis
Source: OmeridionalisCyc enzyme list, placed on PMN pathways by enzyme name (computationally predicted pathway/genome database)

Reactions in order:
1. acrolein + NADPH + H+ <=> allyl alcohol + NADP+ (EC 1.1.1.54)
   no enzyme is linked to this step in the database
2. acrolein + NADPH + H+ => 1-propanal + NADP+ (EC 1.3.1)
   no enzyme is linked to this step in the database
3. H+ + methylglyoxal + NADPH => hydroxyacetone + NADP+ (EC 1.1.1.21)
   enzyme: methylglyoxal reductase, encoded by OMERI06G06540, OMERI07G02980, OMERI07G02990, OMERI07G23390, OMERI03G31310, OMERI04G18140, OMERI10G09110, OMERI05G02650
4. (Z)-3-hexanal + NADPH + H+ => (Z)-hex-3-en-ol + NADP+ (EC 1.1.1)
   enzyme: cis-3-hexenal reducatase, encoded by OMERI06G06540, OMERI07G02980, OMERI07G02990, OMERI03G31310, OMERI04G18140, OMERI10G09110, OMERI05G02650
5. (E)-2-hexenal + NADPH + H+ => (E)-2-hexenol + NADP+ (EC 1.1.1.2)
   enzyme: trans-2-hexenal reductase, encoded by OMERI06G06540, OMERI07G02980, OMERI07G02990, OMERI07G23390, OMERI03G31310, OMERI04G18140, OMERI10G09110, OMERI05G02650
6. (E)-2-pentenal + NADPH + H+ => (E)-2-pentenol + NADP+ (EC 1.1.1)
   enzyme: trans-2-pentenal reductase, encoded by OMERI06G06540, OMERI07G02980, OMERI07G02990, OMERI07G23390, OMERI03G31310, OMERI04G18140, OMERI10G09110, OMERI05G02650
7. trans-4-hexen-3-one + NADPH + H+ => hexan-3-one + NADP+ (EC 1.3.1)
   no enzyme is linked to this step in the database
8. pent-1-en-3-one + NADPH + H+ => 1-pentan-3-one + NADP+ (EC 1.3.1)
   no enzyme is linked to this step in the database
9. but-1-en-3-one + NADPH + H+ => butan-2-one + NADP+ (EC 1.3.1)
   no enzyme is linked to this step in the database
10. (Z)-but-2-enal + NADPH + H+ => 1-butanal + NADP+ (EC 1.3.1)
   no enzyme is linked to this step in the database

Genes (8): OMERI06G06540, OMERI07G02980, OMERI07G02990, OMERI07G23390, OMERI03G31310, OMERI04G18140, OMERI10G09110, OMERI05G02650

The pathway described above is: detoxification of reactive carbonyls in chloroplasts

Identifier: PWY-6786
Synonyms: detoxification of small reactive electrophile species in chloroplasts
Pathway class: Metabolic Clusters; Detoxification
Linked pathways: (Z)-3-hexanal -> lipid peroxidation; (E)-2-pentenal -> lipid peroxidation; pent-1-en-3-one -> lipid peroxidation; (E)-2-hexenal -> lipd peroxidation; trans-4-hexen-3-one -> lipid peroxidation; but-1-en-3-one -> lipid peroxidation; (Z)-but-2-enal -> lipid peroxidation; acrolein -> lipid peroxidation
Evidence in the reference record: author statement, experimental
References: PMID 21169366, 19616008

Summary (from the reference record of this pathway):
General Background Oxidative stress in plants often occurs in response to biotic and abiotic stresses. The reactive oxygen species that form under oxidative stress can damage numerous biomolecules, including proteins and lipids. The chloroplast, an organelle often subject to oxidative stress, contains a high proportion of linolenic and linoleic acids in its membrane. When these prevalent fatty acids undergo lipid peroxidation, a variety of short-chain carbonyls may be formed. A subset of these, α,β-unsaturated carbonyls, such as acrolein are known to cause damage to cells and tissues. In chloroplasts, this damage can threaten to disrupt to vital process of photosynthesis [PMID 18538576, 19578873, 12694595]. Therefore, several mechnisms for detoxifying these reactive carbonyl compounds are present in chloroplasts [PMID 21169366]. Glutathione-S-transferase (GST)-based modification of toxic compounds is one robust system that is supported by high levels of glutathione in the chloroplast. But, there is evidence that compounds such as acrolein reduce the rate of photosynthesis when glutathione needed for detoxification in not available to allow the function of several Calvin cycle enzymes [PMID 19578873]. The NADPH-dependent set of reactions depicted in this metabolic cluster provide another means for reducing the toxicity of reactive eletrophilic carbonyl compounds in the chloroplast [PMID 21169366, 19616008]. Similar pathways for detoxification are likely to exist in the mitochondria and cytosol, but, they will be carried out by a set of related enzymes present in those compartments [PMID 21169366]. About This Pathway Two different type of enzymatic activities that can be used to minimize the threat posed by reactive carbonyl compounds are shown in this metabolic cluster. AOR acts to reduce the the unsaturated bond on α,β-unsaturated carbonyls, leading to the production of saturated ketones and aldehydes. Although the action of this enzyme is important, it cannot detoxify the whole assortment of reactive carbonyl compounds on its own. First, it does not show strong activity against α,β-unsaturated carbonyls that have more than 5 carbons. Second, the saturated aldehydes produced by AOR can also be dangerous to the plant. Therefore, additional enzymes with over-lapping substrate specificities, namely, a chloroplastic aldo-keto reductase and chloroplastic aldehyde reductase contribute to the protection of this organelle by reducing the carbonyl groups on toxic compounds to yield the corresponding alcohols [PMID 21169366, 19616008].
